Pathway: Phenylalanine, tyrosine and tryptophan biosynthesis - Brevibacillus humidisoli
KEGG pathway bhui00400
Organism: Brevibacillus humidisoli (Prokaryotes > Bacteria > Bacilli > Brevibacillus)
Projected from a reference pathway through KEGG orthologs, so not all of it need apply to this organism.
Class: Metabolism > Amino acid metabolism

## Shikimate pathway, phosphoenolpyruvate + erythrose-4P => chorismate (module M00022, complete in this genome)
(1) Phosphoenolpyruvate + D-Erythrose 4-phosphate => 2-Dehydro-3-deoxy-D-arabino-heptonate 7-phosphate. Phosphoenolpyruvate + D-Erythrose 4-phosphate + H2O <=> 2-Dehydro-3-deoxy-D-arabino-heptonate 7-phosphate + Orthophosphate (R01826, EC 2.5.1.54). Catalysed by 3-deoxy-7-phosphoheptulonate synthase / chorismate mutase: LOK74_14735.
(2) 2-Dehydro-3-deoxy-D-arabino-heptonate 7-phosphate => 3-Dehydroquinate. 2-Dehydro-3-deoxy-D-arabino-heptonate 7-phosphate <=> 3-Dehydroquinate + Orthophosphate (R03083, EC 4.2.3.4). Catalysed by 3-dehydroquinate synthase: aroB (LOK74_09895).
(3) 3-Dehydroquinate <=> 3-Dehydroshikimate. 3-Dehydroquinate <=> 3-Dehydroshikimate + H2O (R03084, EC 4.2.1.10). Catalysed by 3-dehydroquinate dehydratase II: aroQ (LOK74_10755).
(4) 3-Dehydroshikimate <=> Shikimate. Shikimate + NADP+ <=> 3-Dehydroshikimate + NADPH + H+ (R02413, EC 1.1.1.25). Catalysed by shikimate dehydrogenase: LOK74_12460.
(5) Shikimate => Shikimate 3-phosphate. ATP + Shikimate <=> ADP + Shikimate 3-phosphate (R02412, EC 2.7.1.71). Catalysed by shikimate kinase: LOK74_10845.
(6) Shikimate 3-phosphate <=> 5-O-(1-Carboxyvinyl)-3-phosphoshikimate. Phosphoenolpyruvate + Shikimate 3-phosphate <=> Orthophosphate + 5-O-(1-Carboxyvinyl)-3-phosphoshikimate (R03460, EC 2.5.1.19). Catalysed by 3-phosphoshikimate 1-carboxyvinyltransferase: aroA (LOK74_09845).
(7) 5-O-(1-Carboxyvinyl)-3-phosphoshikimate => Chorismate. 5-O-(1-Carboxyvinyl)-3-phosphoshikimate <=> Chorismate + Orthophosphate (R01714, EC 4.2.3.5). Catalysed by chorismate synthase: aroC (LOK74_09900).

## Tryptophan biosynthesis, chorismate => tryptophan (module M00023, partly present)
(1) Chorismate => Anthranilate. Chorismate + Ammonia <=> Anthranilate + Pyruvate + H2O (R00985, EC 4.1.3.27). Catalysed by anthranilate synthase component I: trpE (LOK74_09885). Alternatively: Chorismate + L-Glutamine <=> Anthranilate + Pyruvate + L-Glutamate (R00986, EC 4.1.3.27). Catalysed by anthranilate synthase component I: trpE.
(2) Anthranilate <=> N-(5-Phospho-D-ribosyl)anthranilate. N-(5-Phospho-D-ribosyl)anthranilate + Diphosphate <=> Anthranilate + 5-Phospho-alpha-D-ribose 1-diphosphate (R01073, EC 2.4.2.18). Catalysed by anthranilate phosphoribosyltransferase: trpD (LOK74_09880), LOK74_16375.
(3) N-(5-Phospho-D-ribosyl)anthranilate <=> 1-(2-Carboxyphenylamino)-1-deoxy-D-ribulose 5-phosphate (R03509, EC 5.3.1.24). Catalysed by phosphoribosylanthranilate isomerase: LOK74_09870.
(4) 1-(2-Carboxyphenylamino)-1-deoxy-D-ribulose 5-phosphate <=> Indoleglycerol phosphate. 1-(2-Carboxyphenylamino)-1-deoxy-D-ribulose 5-phosphate <=> Indoleglycerol phosphate + CO2 + H2O (R03508, EC 4.1.1.48). Catalysed by indole-3-glycerol phosphate synthase: trpC (LOK74_09875).
(5) Indoleglycerol phosphate <=> L-Tryptophan. L-Serine + Indoleglycerol phosphate <=> L-Tryptophan + D-Glyceraldehyde 3-phosphate + H2O (R02722, EC 4.2.1.20). Catalysed by tryptophan synthase alpha chain: trpA (LOK74_09860), trpA (LOK74_17310); tryptophan synthase beta chain: trpB (LOK74_08715), trpB (LOK74_09865).

## Phenylalanine biosynthesis, chorismate => phenylpyruvate => phenylalanine (module M00024, partly present)
(1) Chorismate <=> Prephenate (R01715, EC 5.4.99.5). Catalysed by chorismate mutase: aroH (LOK74_09890); chorismate mutase: LOK74_13230; 3-deoxy-7-phosphoheptulonate synthase / chorismate mutase: LOK74_14735.
(2) Prephenate => Phenylpyruvate. Prephenate <=> Phenylpyruvate + H2O + CO2 (R01373, EC 4.2.1.51, 4.2.1.91). Catalysed by cyclohexadienyl dehydratase: LOK74_02485; prephenate dehydratase: pheA (LOK74_13210).
(3) Phenylpyruvate <=> L-Phenylalanine. L-Phenylalanine + 2-Oxoglutarate <=> Phenylpyruvate + L-Glutamate (R00694, EC 2.6.1.1, 2.6.1.9). Catalysed by aspartate aminotransferase: LOK74_09665; histidinol-phosphate aminotransferase: hisC (LOK74_09855).

## Tyrosine biosynthesis, chorismate => HPP => tyrosine (module M00025, partly present)
(1) Chorismate <=> Prephenate. Reaction R01715 (aroH, LOK74_13230, LOK74_14735), as in step 1 of module M00024.
(2) Prephenate <=> 3-(4-Hydroxyphenyl)pyruvate. Prephenate + NAD+ <=> 3-(4-Hydroxyphenyl)pyruvate + CO2 + NADH + H+ (R01728, EC 1.3.1.12). Catalysed by prephenate dehydrogenase: LOK74_09850.
(3) 3-(4-Hydroxyphenyl)pyruvate <=> L-Tyrosine. L-Tyrosine + 2-Oxoglutarate <=> 3-(4-Hydroxyphenyl)pyruvate + L-Glutamate (R00734, EC 2.6.1.1, 2.6.1.9). Catalysed by aspartate aminotransferase: LOK74_09665; histidinol-phosphate aminotransferase: hisC.

## Further reactions
L-Arogenate => L-Phenylalanine. L-Arogenate <=> L-Phenylalanine + H2O + CO2 (R00691, EC 4.2.1.51, 4.2.1.91). Catalysed by cyclohexadienyl dehydratase: LOK74_02485; prephenate dehydratase: pheA.
Indoleglycerol phosphate <=> Indole. Indoleglycerol phosphate <=> Indole + D-Glyceraldehyde 3-phosphate (R02340, EC 4.2.1.20). Catalysed by tryptophan synthase alpha chain: trpA; tryptophan synthase beta chain: trpB.
Indole => L-Tryptophan. L-Serine + Indole <=> L-Tryptophan + H2O (R00674, EC 4.2.1.20). Catalysed by tryptophan synthase alpha chain: trpA; tryptophan synthase beta chain: trpB.
L-Phenylalanine => Phenylpyruvate. L-Phenylalanine + H2O + Oxygen <=> Phenylpyruvate + Ammonia + Hydrogen peroxide (R00689, EC 1.4.3.2). Catalysed by L-amino-acid oxidase: LOK74_16400.
L-Phenylalanine => L-Tyrosine. Tetrahydrobiopterin + L-Phenylalanine + Oxygen <=> Dihydrobiopterin + L-Tyrosine + H2O (R01795, EC 1.14.16.1). Catalysed by phenylalanine-4-hydroxylase: LOK74_07520.
L-Tyrosine => 3-(4-Hydroxyphenyl)pyruvate. L-Tyrosine + H2O + Oxygen <=> 3-(4-Hydroxyphenyl)pyruvate + Ammonia + Hydrogen peroxide (R00729, EC 1.4.3.2). Catalysed by L-amino-acid oxidase: LOK74_16400.

## Modules complete in this genome
Shikimate pathway, phosphoenolpyruvate + erythrose-4P => chorismate (M00022)
